One subsystem of EMBL GEMs Rubellimicrobium thermophilum DSM 16684, a genome-scale metabolic model of Rubellimicrobium thermophilum DSM 16684: 3 reactions and 2 genes.
The model file names no subsystems; reactions are grouped by the subsystem or pathway that their identifiers have in BiGG, VMH, KEGG or MetaCyc, so a group may be only a fragment of its pathway.

reaction | equation | compartment | EC | gene rule | PMID
Decaprenyl synthase | Farnesyl diphosphate + 7 Isopentenyl diphosphate → 7 Diphosphate + All trans Decaprenyl diphosphate | cytosol | 2.5.1.91 | WP_021096995.1 | -
Undecaprenyl-diphosphate synthase | Isopentenyl diphosphate + All trans Decaprenyl diphosphate → Diphosphate + Undecaprenyl diphosphate | cytosol | - | WP_021096995.1 | -
2C-methyl-D-erythritol 2,4 cyclodiphosphate dehydratase | 2-C-methyl-D-erythritol 2,4-cyclodiphosphate + H+ → 1-hydroxy-2-methyl-2-(E)-butenyl 4-diphosphate + H2O | cytosol | - | WP_021097792.1 | -

Genes: WP_021096995.1, WP_021097792.1

Subsystem: Polyprenyl Metabolism